A KEGG organism pathway
Organism: Paraglaciecola psychrophila (Prokaryotes > Bacteria > other Gammaproteobacteria > Paraglaciecola)
Derived from the reference map by orthology, which does not show that the pathway is active here.

Interactions and regulation (reference wiring, genes placed by orthology)
- Nitrate/Nitrite/Cyanate is linked to the complex of C427_2725 [nrtC] + C427_2724 [nrtB] + C427_2723 [nrtA] (relation type not given).

Genes
- C427_2723: putative nitrate transport protein [K15576]
- C427_2724: binding-protein-dependent transport system inner membrane protein [K15577]
- C427_2725: nitrate ABC transporter ATPases [K15578; EC 7.3.2.4]

Name of this pathway: ABC transporters - Paraglaciecola psychrophila
KEGG pathway gps02010
Class: Environmental Information Processing > Membrane transport

The ATP-binding cassette (ABC) transporters form one of the largest known protein families, and are widespread in bacteria, archaea, and eukaryotes. They couple ATP hydrolysis to active transport of a wide variety of substrates such as ions, sugars, lipids, sterols, peptides, proteins, and drugs. The structure of a prokaryotic ABC transporter usually consists of three components; typically two integral membrane proteins each having six transmembrane segments, two peripheral proteins that bind and hydrolyze ATP, and a periplasmic (or lipoprotein) substrate-binding protein. Many of the genes for the three components form operons as in fact observed in many bacterial and archaeal genomes. On the other hand, in a typical eukaryotic ABC transporter, the membrane spanning protein and the ATP-binding protein are fused, forming a multi-domain protein with the membrane-spanning domain (MSD) and the nucleotide-binding domain (NBD).
